A KEGG organism pathway
Organism: Exiguobacterium profundum (Prokaryotes > Bacteria > Bacilli > Exiguobacterium)
The steps and any description are KEGG's general ones. This genome's genes are matched to them by orthology.

Reaction sequence 1:
1. L-Glutamyl-tRNA(Glu) => (S)-4-Amino-5-oxopentanoate. L-Glutamyl-tRNA(Glu) + NADPH + H+ <=> (S)-4-Amino-5-oxopentanoate + tRNA(Glu) + NADP+ (R04109, EC 1.2.1.70). Catalysed by glutamyl-tRNA reductase: hemA (OE059_10425).
2. (S)-4-Amino-5-oxopentanoate => 5-Aminolevulinate. 5-Aminolevulinate <=> (S)-4-Amino-5-oxopentanoate (R02272, EC 5.4.3.8). Catalysed by glutamate-1-semialdehyde 2,1-aminomutase: hemL (OE059_10405), OE059_11595.
3. 5-Aminolevulinate => Porphobilinogen. 2 5-Aminolevulinate <=> Porphobilinogen + 2 H2O (R00036, EC 4.2.1.24). Catalysed by porphobilinogen synthase: hemB (OE059_10410).
4. Porphobilinogen => Hydroxymethylbilane. 4 Porphobilinogen + H2O <=> Hydroxymethylbilane + 4 Ammonia (R00084, EC 2.5.1.61). Catalysed by hydroxymethylbilane synthase: hemC (OE059_10420).
5. Hydroxymethylbilane => Uroporphyrinogen III. Hydroxymethylbilane <=> Uroporphyrinogen III + H2O (R03165, EC 4.2.1.75). Catalysed by uroporphyrinogen-III synthase: OE059_10415.
6. Uroporphyrinogen III => Coproporphyrinogen III. Uroporphyrinogen III <=> Coproporphyrinogen III + 4 CO2 (R03197, EC 4.1.1.37). Catalysed by uroporphyrinogen decarboxylase: hemE (OE059_11265).
7. Coproporphyrinogen III => Coproporphyrin III. Coproporphyrinogen III + 3 Oxygen <=> Coproporphyrin III + 3 Hydrogen peroxide (R04178, EC 1.3.3.15). Catalysed by protoporphyrinogen/coproporphyrinogen III oxidase: hemG (OE059_11255), hemG (OE059_12515).
8. Coproporphyrin III => Fe-coproporphyrin III. Fe-coproporphyrin III + 2 H+ <=> Coproporphyrin III + Fe2+ (R11329, EC 4.99.1.9). Catalysed by protoporphyrin/coproporphyrin ferrochelatase: hemH (OE059_11260).
9. Fe-coproporphyrin III => Heme. Fe-coproporphyrin III + 2 Hydrogen peroxide <=> Heme + 2 CO2 + 4 H2O (R11522, EC 1.3.98.5). Catalysed by hydrogen peroxide-dependent heme synthase: OE059_01605.

Reaction sequence 2 (genes listed for only part of it):
1. L-Glutamate => L-Glutamyl-tRNA(Glu). Reaction R05578. No gene is listed for this step.
2. L-Glutamyl-tRNA(Glu) => (S)-4-Amino-5-oxopentanoate. Reaction R04109 (hemA), as in step 1 of reaction sequence 1.
3. (S)-4-Amino-5-oxopentanoate => 5-Aminolevulinate. Reaction R02272 (hemL, OE059_11595), as in step 2 of reaction sequence 1.
4. 5-Aminolevulinate => Porphobilinogen. Reaction R00036 (hemB), as in step 3 of reaction sequence 1.
5. Porphobilinogen => Hydroxymethylbilane. Reaction R00084 (hemC), as in step 4 of reaction sequence 1.
6. Hydroxymethylbilane => Uroporphyrinogen III. Reaction R03165 (OE059_10415), as in step 5 of reaction sequence 1.
7. Uroporphyrinogen III => Coproporphyrinogen III. Reaction R03197 (hemE), as in step 6 of reaction sequence 1.
8. Coproporphyrinogen III => Protoporphyrinogen IX. Reaction R03220 or R06895. No gene is listed for this step.
9. Protoporphyrinogen IX => Protoporphyrin. Protoporphyrinogen IX + 3 Oxygen <=> Protoporphyrin + 3 Hydrogen peroxide (R03222, EC 1.3.3.4). Catalysed by protoporphyrinogen/coproporphyrinogen III oxidase: hemG. Alternatively: Protoporphyrinogen IX + 3 Quinone <=> Protoporphyrin + 3 Hydroquinone (R09489, EC 1.3.5.3). Catalysed by menaquinone-dependent protoporphyrinogen oxidase: OE059_14095.
10. Protoporphyrin => Heme. Protoporphyrin + Fe2+ <=> Heme + 2 H+ (R00310, EC 4.98.1.1). Catalysed by protoporphyrin/coproporphyrin ferrochelatase: hemH.

Further reactions:
* Cob(II)yrinate a,c diamide => Adenosyl cobyrinate a,c diamide. 2 ATP + 2 Cob(II)yrinate a,c diamide + [Reduced NADPH---hemoprotein reductase] <=> 2 Triphosphate + 2 Adenosyl cobyrinate a,c diamide + [Oxidized NADPH---hemoprotein reductase] (R12184, EC 2.5.1.17). Catalysed by cob(I)alamin adenosyltransferase: OE059_06675.
* Fe-coproporphyrin III => Heme. Fe-coproporphyrin III + 2 S-Adenosyl-L-methionine <=> Heme + 2 CO2 + 2 5'-Deoxyadenosine + 2 L-Methionine (R12002, EC 1.3.98.6). Catalysed by AdoMet-dependent heme synthase: OE059_12520.
* Cob(I)yrinate a,c diamide => Adenosyl cobyrinate a,c diamide. Cob(I)yrinate a,c diamide + ATP <=> Adenosyl cobyrinate a,c diamide + Triphosphate (R05220, EC 2.5.1.17). Catalysed by cob(I)alamin adenosyltransferase: OE059_06675.
* Uroporphyrinogen I => Coproporphyrinogen I. Uroporphyrinogen I <=> Coproporphyrinogen I + 4 CO2 (R04972, EC 4.1.1.37). Catalysed by uroporphyrinogen decarboxylase: hemE.
* Heme => Heme O. Heme + H2O + trans,trans-Farnesyl diphosphate <=> Heme O + Diphosphate (R07411, EC 2.5.1.141). Catalysed by heme o synthase: cyoE (OE059_09595).
* Heme O => Heme A. Heme O + H2O + 2 Acceptor <=> Heme A + 2 Reduced acceptor (R07412, EC 1.17.99.9). Catalysed by heme a synthase: OE059_09600.
* Heme => 5-Oxo-delta-bilirubin + Fe2+. Heme + 5 Reduced acceptor + 4 Oxygen <=> 5-Oxo-delta-bilirubin + Fe2+ + Formaldehyde + 5 Acceptor + 4 H2O (R10468, EC 1.14.99.48). Catalysed by heme oxygenase (staphylobilin-producing): OE059_14400.
* Cob(I)alamin => Cobamide coenzyme. ATP + Cob(I)alamin <=> Triphosphate + Cobamide coenzyme (R01492, EC 2.5.1.17). Catalysed by cob(I)alamin adenosyltransferase: OE059_06675.
* Cobinamide => Adenosyl cobinamide. ATP + Cobinamide <=> Triphosphate + Adenosyl cobinamide (R07268, EC 2.5.1.17). Catalysed by cob(I)alamin adenosyltransferase: OE059_06675.

This pathway is Porphyrin metabolism - Exiguobacterium profundum.
KEGG pathway epf00860
Class: Metabolism > Metabolism of cofactors and vitamins

Porphyrins are a group of chemical compounds with the backbone ring structure consisting of four linked pyrrole units. Metal complexes of porphyrins, as well as those of corrinoids with the one-carbon shorter ring structure, play important biological roles. They include iron-containing heme, magnesium-containing chlorophyll, nickel-containing coenzyme F430 and cobalt-containing cobamide (such as vitamin B12 coenzyme) as shown in this map.

Modules complete in this genome:
* Heme biosynthesis, bacteria, glutamyl-tRNA => coproporphyrin III => heme (M00926)
